Nicotinate and nicotinamide metabolism - Xylophilus rhododendri
KEGG pathway xyk00760
Organism: Xylophilus rhododendri (Prokaryotes > Bacteria > Betaproteobacteria > Xylophilus)
Genes are placed on KEGG's reference pathway by orthology. The organism may not use every step.
Class: Metabolism > Metabolism of cofactors and vitamins

Nicotinate degradation, nicotinate => fumarate (module M00622, complete in this genome):
(1) Nicotinate => 6-Hydroxynicotinate. Nicotinate + H2O + 2 Ferricytochrome <=> 6-Hydroxynicotinate + 2 Ferrocytochrome + 2 H+ (R09473, EC 1.17.2.1). Catalysed by nicotinate dehydrogenase subunit A: GT347_16825; nicotinate dehydrogenase subunit B: GT347_16820.
(2) 6-Hydroxynicotinate => 2,5-Dihydroxypyridine. 6-Hydroxynicotinate + NADH + Oxygen + H+ <=> 2,5-Dihydroxypyridine + NAD+ + CO2 + H2O (R08764, EC 1.14.13.114). Catalysed by 6-hydroxynicotinate 3-monooxygenase: GT347_16855.
(3) 2,5-Dihydroxypyridine => N-Formylmaleamic acid. 2,5-Dihydroxypyridine + Oxygen <=> N-Formylmaleamic acid (R09125, EC 1.13.11.9). Catalysed by 2,5-dihydroxypyridine 5,6-dioxygenase: GT347_17965.
(4) N-Formylmaleamic acid => Maleamate. N-Formylmaleamic acid + H2O <=> Maleamate + Formate (R09126, EC 3.5.1.106). Catalysed by N-formylmaleamate deformylase: GT347_17960.
(5) Maleamate => Maleic acid. Maleic acid + Ammonia <=> Maleamate + H2O (R03540, EC 3.5.1.107). Catalysed by maleamate amidohydrolase: GT347_17970.
(6) Maleic acid <=> Fumarate (R01087, EC 5.2.1.1). Catalysed by maleate isomerase: GT347_01925, GT347_17955, GT347_22545.

NAD biosynthesis, aspartate => quinolinate => NAD (module M00115, partly present):
(1) L-Aspartate => Iminoaspartate. L-Aspartate + Oxygen <=> Iminoaspartate + Hydrogen peroxide (R00481, EC 1.4.3.16). Catalysed by L-aspartate oxidase: nadB (GT347_17635). Alternatively: L-Aspartate + NAD+ <=> Iminoaspartate + NADH + H+ (R07410, EC 1.4.1.21). Catalysed by aspartate dehydrogenase: GT347_06945. Alternatively: L-Aspartate + NADP+ <=> Iminoaspartate + NADPH + H+ (R07407, EC 1.4.1.21). Catalysed by aspartate dehydrogenase: GT347_06945.
(2) Iminoaspartate => Quinolinate. Quinolinate + 2 H2O + Orthophosphate <=> Iminoaspartate + Glycerone phosphate (R04292, EC 2.5.1.72). Catalysed by quinolinate synthase: nadA (GT347_17640).
(3) Quinolinate => Nicotinate D-ribonucleotide. Nicotinate D-ribonucleotide + Diphosphate + CO2 <=> Quinolinate + 5-Phospho-alpha-D-ribose 1-diphosphate (R03348, EC 2.4.2.19). Catalysed by nicotinate-nucleotide pyrophosphorylase (carboxylating): nadC (GT347_17645).
(4) Nicotinate D-ribonucleotide <=> Deamino-NAD+. Reaction R03005. No gene is listed for this step.
(5) Deamino-NAD+ => NAD+. ATP + Deamino-NAD+ + L-Glutamine + H2O <=> AMP + Diphosphate + NAD+ + L-Glutamate (R00257, EC 6.3.5.1). Catalysed by NAD+ synthase (glutamine-hydrolysing): GT347_13045.

Further reactions:
  Succinate semialdehyde => Succinate. Succinate semialdehyde + NAD+ + H2O <=> Succinate + NADH + H+ (R00713, EC 1.2.1.16). Catalysed by succinate-semialdehyde dehydrogenase / glutarate-semialdehyde dehydrogenase: GT347_13080, GT347_24255.
  Succinate semialdehyde => Succinate. Succinate semialdehyde + NADP+ + H2O <=> Succinate + NADPH + H+ (R00714, EC 1.2.1.16, 1.2.1.79). Catalysed by succinate-semialdehyde dehydrogenase / glutarate-semialdehyde dehydrogenase: GT347_13080, GT347_24255.
  Nicotinate D-ribonucleotide <=> Nicotinate. Nicotinate D-ribonucleotide + Diphosphate + ADP + Orthophosphate <=> Nicotinate + 5-Phospho-alpha-D-ribose 1-diphosphate + ATP + H2O + H+ (R01724, EC 6.3.4.21). Catalysed by nicotinate phosphoribosyltransferase: pncB (GT347_26455).
  Nicotinate D-ribonucleotide => Nicotinate D-ribonucleoside. Nicotinate D-ribonucleotide + H2O <=> Nicotinate D-ribonucleoside + Orthophosphate (R03346, EC 3.1.3.5). Catalysed by 5'-nucleotidase: GT347_07545; 5'/3'-nucleotidase: surE (GT347_19955); 5'-nucleotidase / UDP-sugar diphosphatase: GT347_12875.
  Nicotinamide => Nicotinate. Nicotinamide + H2O <=> Nicotinate + Ammonia (R01268, EC 3.5.1.19). Catalysed by nicotinamidase/pyrazinamidase: pncA (GT347_16830).
  NAD+ => NADP+. ATP + NAD+ <=> ADP + NADP+ (R00104, EC 2.7.1.23). Catalysed by NAD+ kinase: GT347_16545.
  Nicotinamide D-ribonucleotide => Nicotinate D-ribonucleotide. Nicotinamide D-ribonucleotide + H2O <=> Nicotinate D-ribonucleotide + Ammonia (R02322, EC 3.5.1.42). Catalysed by nicotinamide-nucleotide amidase: GT347_12020.
  Nicotinamide D-ribonucleotide => Nicotinamide-beta-riboside. Nicotinamide D-ribonucleotide + H2O <=> Nicotinamide-beta-riboside + Orthophosphate (R02323, EC 3.1.3.5). Catalysed by 5'-nucleotidase: GT347_07545; 5'/3'-nucleotidase: surE; 5'-nucleotidase / UDP-sugar diphosphatase: GT347_12875.

Modules complete in this genome:
  Nicotinate degradation, nicotinate => fumarate (M00622)
